A KEGG organism pathway
Organism: Spiribacter roseus (Prokaryotes > Bacteria > other Gammaproteobacteria > Spiribacter)
Projected from a reference pathway through KEGG orthologs, so not all of it need apply to this organism.

Interactions and regulation (reference wiring, genes placed by orthology):
  Key: -> activation, -| inhibition, => induced expression, =| repressed expression, --- binding, -+- dissociation, ..> indirect effect, -/- lost interaction, ... state change.
  beta-Lactam antibiotics -| BBH56_00520 [mrcA]; BBH56_07170 [mrdA]; BBH56_06875 [ftsI]; the complex of BBH56_03695 [acrB]/BBH56_08180 [acrB] + BBH56_03700 [acrA]/BBH56_08175 [acrA] + BBH56_05160 [tolC]/BBH56_07700 [tolC]/BBH56_09300 [tolC]
  beta-Lactam antibiotics -> BBH56_00195 [ampG] (indirect effect)
  BBH56_00195 [ampG] -> BBH56_04055 [nagZ] (indirect effect)

Genes:
  BBH56_00195: AmpG family muropeptide MFS transporter [K08218]
  BBH56_04055: beta-N-acetylhexosaminidase [K01207; EC 3.2.1.52]
  BBH56_03700: hypothetical protein [K03585]
  BBH56_08175: hypothetical protein [K03585]
  BBH56_03695: multidrug transporter AcrB [K18138]
  BBH56_08180: multidrug efflux protein [K18138]
  BBH56_05160: hypothetical protein [K12340]
  BBH56_07700: hypothetical protein [K12340]
  BBH56_09300: type I secretion protein TolC [K12340]
  BBH56_00520: peptidase [K05366; EC 2.4.99.28, 3.4.16.4]
  BBH56_07170: penicillin-binding protein 2 [K05515; EC 3.4.16.4]
  BBH56_06875: cell division protein [K03587; EC 3.4.16.4]

This pathway is beta-Lactam resistance - Spiribacter roseus.
KEGG pathway sros01501
Class: Human Diseases > Drug resistance: antimicrobial
